UDP-glucuronosyltransferase 2B17 (UDP-glucuronosyltransferase, CG6475, UniProt Q9VDA5)

Organism: Drosophila melanogaster
EC: 2.4.1.17

Reactions catalysed:
Testosterone => Testosterone glucuronide